A KEGG organism pathway
Organism: Arachidicoccus terrestris (Prokaryotes > Bacteria > Bacteroidota > Arachidicoccus)
Derived from the reference map by orthology, which does not show that the pathway is active here.

Interactions and regulation (reference wiring, genes placed by orthology):
* Key: -> activation, -| inhibition, => induced expression, =| repressed expression, --- binding, -+- dissociation, ..> indirect effect, -/- lost interaction, ... state change.
* Orthophosphate is linked to the complex of pstB/K9M52_08375 [pstB] + pstA/K9M52_08380 [pstA] + pstC + pstS/K9M52_08390 [pstS] (relation type not given)
* Molybdate is linked to the complex of K9M52_16320 [modF] + K9M52_12880 [modC] + modB + modA (relation type not given)
* Lipoprotein is linked to the complex of K9M52_06990 [lolD] + K9M52_01985 [lolC_E_F]/K9M52_05780 [lolC_E_F] (relation type not given)
* Lipopolysaccharide is linked to the complex of lptB/K9M52_18120 [lptB] + K9M52_09615 [lptG] + K9M52_07120 [lptF] (relation type not given)
* Heme is linked to the complex of K9M52_13680 [ccmB] + K9M52_14965 [ccmC] (relation type not given)
* L-Valine/L-Leucine/L-Isoleucine is linked to K9M52_06910 [livK] (relation type not given)
* Phospholipid is linked to the complex of K9M52_00950 [mlaF] + K9M52_05640 [mlaE]/K9M52_16210 [mlaE] + K9M52_13185 [mlaD] (relation type not given)
* AI-2/D-Ribose/D-Xylose is linked to the complex of K9M52_08165 [rbsA]/K9M52_11065 [rbsA] + rbsC/K9M52_08160 [rbsC] + K9M52_08170 [rbsB]/K9M52_11055 [rbsB] (relation type not given)

Genes:
* modA (K9M52_12870): molybdate ABC transporter substrate-binding protein [K02020]
* modB (K9M52_12875): molybdate ABC transporter permease subunit [K02018]
* K9M52_12880: ATP-binding cassette domain-containing protein [K02017; EC 7.3.2.5]
* K9M52_16320: ATP-binding cassette domain-containing protein [K05776]
* K9M52_13185: MlaD family protein [K02067]
* K9M52_05640: ABC transporter permease [K02066]
* K9M52_16210: ABC transporter permease [K02066]
* K9M52_00950: ATP-binding cassette domain-containing protein [K02065]
* K9M52_08170: substrate-binding domain-containing protein [K10439]
* K9M52_11055: D-ribose ABC transporter substrate-binding protein [K10439]
* K9M52_08160: ABC transporter permease [K10440]
* rbsC (K9M52_11070): ribose ABC transporter permease [K10440]
* K9M52_08165: sugar ABC transporter ATP-binding protein [K10441; EC 7.5.2.7]
* K9M52_11065: sugar ABC transporter ATP-binding protein [K10441; EC 7.5.2.7]
* K9M52_08390: substrate-binding domain-containing protein [K02040]
* pstS (K9M52_13710): phosphate ABC transporter substrate-binding protein PstS [K02040]
* pstC (K9M52_08385): phosphate ABC transporter permease subunit PstC [K02037]
* pstC (K9M52_13715): phosphate ABC transporter permease subunit PstC [K02037]
* K9M52_08380: ABC transporter permease subunit [K02038]
* pstA (K9M52_13720): phosphate ABC transporter permease PstA [K02038]
* K9M52_08375: phosphate ABC transporter ATP-binding protein [K02036; EC 7.3.2.1]
* pstB (K9M52_13725): phosphate ABC transporter ATP-binding protein PstB [K02036; EC 7.3.2.1]
* K9M52_06910: ABC transporter substrate-binding protein [K01999]
* K9M52_06960: ABC transporter permease [K20461]
* K9M52_01985: ABC transporter permease [K09808]
* K9M52_05780: FtsX-like permease family protein [K09808]
* K9M52_06990: ABC transporter ATP-binding protein [K09810; EC 7.6.2.-]
* K9M52_14965: cytochrome c biogenesis protein [K02195]
* K9M52_13680: heme exporter protein CcmB [K02194]
* K9M52_07120: LptF/LptG family permease [K07091]
* K9M52_09615: LptF/LptG family permease [K11720]
* lptB (K9M52_07525): LPS export ABC transporter ATP-binding protein [K06861; EC 7.5.2.5]
* K9M52_18120: ATP-binding cassette domain-containing protein [K06861; EC 7.5.2.5]
* K9M52_05505: permease-like cell division protein FtsX [K09811]
* K9M52_09455: ATP-binding cassette domain-containing protein [K09812]
* K9M52_05790: ABC transporter ATP-binding protein/permease [K11085; EC 7.5.2.6]
* K9M52_04490: ABC transporter ATP-binding protein/permease [K18889]
* K9M52_16620: ABC transporter ATP-binding protein/permease [K18890]
* K9M52_17255: ABC transporter ATP-binding protein/permease [K18888]

The pathway described above: ABC transporters - Arachidicoccus terrestris
KEGG pathway atee02010
Class: Environmental Information Processing > Membrane transport
